Solute transport > porins > outer membrane porin (OEP40)
Brachypodium distachyon, MapMan bin assignment (PLAZA 5.0)

Identifier: 24.4.6
Parent bin: Solute transport > porins

Genes assigned to this bin (2):
- LOC100823595 (uncharacterized LOC100823595)
- LOC100825556 (uncharacterized LOC100825556)
